Organism: Nereida ignava. Proteins placed by automatic annotation (unreviewed entries).

Other members. Genes: lspA (NIG5292_01390, A0A0U1NKU2)

Pathway: lipoprotein biosynthesis (signal peptide cleavage) (protein modification) in Nereida ignava.
